Serine biosynthesis in Candidatus Puniceispirillum marinum IMCC1322

Genome GCF_000024465.1 (Alphaproteobacteria); 4 of 4 orthologous groups present.

- SerA, Phosphoglycerate dehydrogenase (COG0111; EC 1.1.1.95): SAR116_RS07645 (WP_013046354.1, 309 aa), SAR116_RS08980 (WP_013046611.1, 325 aa), SAR116_RS11825 (WP_013047177.1, 527 aa)
- SerC, Phosphoserine aminotransferase (COG1932; EC 2.6.1.52): SAR116_RS11820 (WP_013047176.1, 391 aa)
- SerB, Phosphoserine phosphatase (COG0560; EC 3.1.3.3): SAR116_RS03680 (WP_013045587.1, 298 aa)
- GlyA, Glycine/serine hydroxymethyltransferase (COG0112; EC 2.1.2.1): SAR116_RS00810 (WP_041861007.1, 422 aa)
